Regulon: Pavir.2NG626900 targets (part 1 of 4)
Species: Panicum virgatum
Database: PlantRegMap
Method: promoter motif matches that lie in conserved elements or pass the FunTFBS conservation filter

Targets with a functional binding site (FunTFBS) (1602):
Pavir.J043100, Pavir.1KG456200, Pavir.1KG311000, Pavir.7NG372800, Pavir.4KG077900, Pavir.9NG056400, Pavir.1NG365500, Pavir.9KG328800, Pavir.5KG365300, Pavir.5KG275700, Pavir.9NG584800, Pavir.J168000, Pavir.3KG531100, Pavir.1KG058900, Pavir.5KG486900, Pavir.5NG328300, Pavir.8NG184900, Pavir.9NG308400, Pavir.2KG229300, Pavir.6NG250900, Pavir.9KG427400, Pavir.6KG031700, Pavir.9KG450500, Pavir.8NG115700, Pavir.9NG372800,
Pavir.7NG272500, Pavir.5KG211700, Pavir.5KG728400, Pavir.3KG413500, Pavir.3KG192300, Pavir.4KG309400, Pavir.3NG123500, Pavir.2NG637400, Pavir.7NG017600, Pavir.5NG132000, Pavir.1NG334900, Pavir.8KG271500, Pavir.5NG204800, Pavir.9NG034400, Pavir.J298100, Pavir.3KG274700, Pavir.5NG187800, Pavir.9KG566300, Pavir.4NG346300, Pavir.9NG199600, Pavir.6NG302700, Pavir.2NG503000, Pavir.9KG450100, Pavir.9KG071400, Pavir.4NG101500,
Pavir.5KG604000, Pavir.3KG001200, Pavir.1NG006800, Pavir.8NG227700, Pavir.8KG082200, Pavir.6KG143200, Pavir.1NG377200, Pavir.2KG488400, Pavir.4NG267000, Pavir.1NG214400, Pavir.5NG450800, Pavir.1NG194400, Pavir.J612200, Pavir.5NG617500, Pavir.7NG402800, Pavir.4NG078800, Pavir.3NG055600, Pavir.2KG372800, Pavir.6KG047400, Pavir.5NG460900, Pavir.2KG138300, Pavir.6NG346600, Pavir.2KG148400, Pavir.2NG245300, Pavir.9NG533800,
Pavir.9NG479900, Pavir.8KG225800, Pavir.3KG041800, Pavir.8KG177100, Pavir.8NG331100, Pavir.6NG107000, Pavir.1NG397900, Pavir.1NG382200, Pavir.2KG145700, Pavir.5KG579100, Pavir.6NG055800, Pavir.1NG211500, Pavir.9KG318100, Pavir.8KG370300, Pavir.3NG053400, Pavir.5NG105200, Pavir.9NG759800, Pavir.8NG277800, Pavir.5NG005500, Pavir.2KG103000, Pavir.6KG306000, Pavir.7NG238400, Pavir.6NG280800, Pavir.8KG077200, Pavir.3KG508500,
Pavir.1NG082500, Pavir.2NG232900, Pavir.8NG067600, Pavir.5NG587500, Pavir.9NG533600, Pavir.J689800, Pavir.9NG124000, Pavir.4NG284000, Pavir.2NG488400, Pavir.5KG337100, Pavir.5NG351600, Pavir.4NG030600, Pavir.7KG120800, Pavir.1NG474700, Pavir.6KG311200, Pavir.9NG385500, Pavir.5KG500600, Pavir.5KG423100, Pavir.7NG130100, Pavir.2KG386300, Pavir.7NG064000, Pavir.1NG030400, Pavir.5NG095500, Pavir.7NG099400, Pavir.9NG028100,
Pavir.1NG554500, Pavir.1NG401100, Pavir.8NG092700, Pavir.1NG555000, Pavir.3NG197200, Pavir.9NG432000, Pavir.7KG319900, Pavir.9KG308600, Pavir.J310100, Pavir.8KG172700, Pavir.5NG393300, Pavir.J072500, Pavir.2NG486000, Pavir.1KG035200, Pavir.3KG434600, Pavir.J638400, Pavir.6NG040300, Pavir.5NG153700, Pavir.9KG383000, Pavir.1NG079200, Pavir.3NG310500, Pavir.2KG138900, Pavir.6KG352300, Pavir.6KG028300, Pavir.9KG381700,
Pavir.1NG401000, Pavir.9KG497000, Pavir.5KG063700, Pavir.5KG059700, Pavir.5KG235700, Pavir.4KG371700, Pavir.2KG341800, Pavir.2KG059900, Pavir.J409900, Pavir.8KG351800, Pavir.1KG538900, Pavir.2NG647800, Pavir.8NG231000, Pavir.5KG182000, Pavir.9NG533500, Pavir.5KG716100, Pavir.5KG129100, Pavir.3KG107400, Pavir.5KG564700, Pavir.9NG181400, Pavir.J451800, Pavir.3KG008300, Pavir.1NG536000, Pavir.5NG188000, Pavir.9NG028200,
Pavir.3NG203500, Pavir.8NG217000, Pavir.8KG082500, Pavir.6KG260500, Pavir.9KG399400, Pavir.7KG120700, Pavir.1KG460200, Pavir.3NG098500, Pavir.2KG100100, Pavir.3NG278900, Pavir.3KG322800, Pavir.9NG571000, Pavir.3KG157100, Pavir.8NG027600, Pavir.8KG057600, Pavir.9NG736900, Pavir.2NG576300, Pavir.J470800, Pavir.1KG415500, Pavir.8NG250400, Pavir.1KG378400, Pavir.9NG128000, Pavir.3KG208500, Pavir.4KG344900, Pavir.4KG206600,
Pavir.9NG530900, Pavir.2NG213500, Pavir.4KG187400, Pavir.9NG576900, Pavir.4NG284300, Pavir.1NG474100, Pavir.9NG832000, Pavir.7KG048600, Pavir.J403300, Pavir.4KG026100, Pavir.5NG284400, Pavir.5KG620400, Pavir.2NG414600, Pavir.7NG143600, Pavir.5NG605000, Pavir.3NG280700, Pavir.2NG488300, Pavir.8KG084400, Pavir.7KG284400, Pavir.5NG321900, Pavir.9NG136100, Pavir.7KG316000, Pavir.4NG138500, Pavir.3NG190300, Pavir.5NG035200,
Pavir.5KG525700, Pavir.3KG453000, Pavir.2KG546300, Pavir.4NG060400, Pavir.3KG549800, Pavir.6KG392400, Pavir.1KG037800, Pavir.5KG593000, Pavir.2KG140200, Pavir.5KG474300, Pavir.4NG062100, Pavir.7NG003500, Pavir.9KG281700, Pavir.2NG582700, Pavir.1NG413100, Pavir.4KG044000, Pavir.6KG018800, Pavir.1KG006200, Pavir.3NG226000, Pavir.2NG428500, Pavir.3KG027800, Pavir.4KG228500, Pavir.3NG203600, Pavir.5KG562300, Pavir.1KG004700,
Pavir.3KG524200, Pavir.1KG538800, Pavir.2NG026900, Pavir.9NG397400, Pavir.3KG476600, Pavir.6KG286500, Pavir.5KG143300, Pavir.5KG010200, Pavir.6NG175200, Pavir.1KG511700, Pavir.4KG313100, Pavir.2KG591900, Pavir.9NG064600, Pavir.1NG300500, Pavir.J306200, Pavir.5KG220300, Pavir.2KG277100, Pavir.7KG121600, Pavir.1KG032800, Pavir.5NG542200, Pavir.7NG324900, Pavir.2KG445800, Pavir.9NG367600, Pavir.5NG113600, Pavir.7KG080700,
Pavir.J449100, Pavir.3KG513800, Pavir.5KG354300, Pavir.5NG166800, Pavir.6KG028500, Pavir.5KG071300, Pavir.1NG116100, Pavir.1NG501600, Pavir.9KG049800, Pavir.8KG280500, Pavir.6KG163600, Pavir.2NG500600, Pavir.9NG238100, Pavir.3KG508800, Pavir.9NG397200, Pavir.9NG740000, Pavir.7NG169200, Pavir.1NG061800, Pavir.9KG327300, Pavir.9KG355500, Pavir.3KG112800, Pavir.1KG170600, Pavir.2KG515700, Pavir.2KG411600, Pavir.1KG355200,
Pavir.1NG007200, Pavir.2NG074100, Pavir.3NG102900, Pavir.7NG235900, Pavir.7NG108600, Pavir.9KG567500, Pavir.9NG340100, Pavir.4KG187200, Pavir.J783500, Pavir.8KG220100, Pavir.1KG234100, Pavir.9NG833900, Pavir.J549800, Pavir.5NG293800, Pavir.2KG297000, Pavir.3KG008200, Pavir.5NG277100, Pavir.1NG011100, Pavir.7KG035500, Pavir.3KG132500, Pavir.1NG115200, Pavir.4KG349100, Pavir.J492600, Pavir.5KG527100, Pavir.2KG061200,
Pavir.4KG092100, Pavir.1KG247500, Pavir.9KG135200, Pavir.8NG140900, Pavir.2KG507600, Pavir.5KG460300, Pavir.9KG509000, Pavir.8KG363500, Pavir.7KG392900, Pavir.J530000, Pavir.4KG184100, Pavir.1KG456500, Pavir.3KG537800, Pavir.4KG044200, Pavir.9NG090900, Pavir.5KG639300, Pavir.7NG192800, Pavir.3NG093800, Pavir.8KG180500, Pavir.4KG020900, Pavir.2KG327500, Pavir.9NG213400, Pavir.4NG187400, Pavir.7KG385300, Pavir.5KG000300,
Pavir.8KG186600, Pavir.6NG130200, Pavir.1NG002200, Pavir.9KG111700, Pavir.4NG245900, Pavir.9KG299000, Pavir.J570500, Pavir.4NG213500, Pavir.8KG035100, Pavir.9KG171300, Pavir.7NG223700, Pavir.1KG438800, Pavir.9KG447000, Pavir.5NG168000, Pavir.1KG360200, Pavir.3NG126400, Pavir.5KG405500, Pavir.2NG238400, Pavir.1NG563000, Pavir.6NG324300, Pavir.4NG153500, Pavir.5KG577700, Pavir.J337600, Pavir.3KG383400, Pavir.6KG268300,
Pavir.5KG763000, Pavir.9NG402400, Pavir.4NG217000, Pavir.5KG316200, Pavir.9KG352500, Pavir.6KG211200, Pavir.8KG054000, Pavir.6NG252200, Pavir.1KG503600, Pavir.7KG110400, Pavir.8KG395800, Pavir.8NG206000, Pavir.5KG659600, Pavir.8KG307300, Pavir.1KG258400, Pavir.9NG835000, Pavir.5KG657400, Pavir.6NG124600, Pavir.3NG152700, Pavir.4KG311200, Pavir.1NG561000, Pavir.2NG376600, Pavir.5KG439500, Pavir.3NG202800, Pavir.2NG389700,
Pavir.5KG125200, Pavir.7NG443200, Pavir.2KG134300, Pavir.9NG690400, Pavir.2KG342000, Pavir.J331000, Pavir.4KG027800, Pavir.5NG351700, Pavir.2NG348400, Pavir.6NG314700, Pavir.4NG329100, Pavir.9NG423000, Pavir.2KG087500, Pavir.6KG191800, Pavir.1KG025400, Pavir.5NG178900, Pavir.2NG372400, Pavir.4NG319300, Pavir.6KG028200, Pavir.3KG217600, Pavir.3NG222900, Pavir.8KG029700, Pavir.9KG288800, Pavir.3NG012100, Pavir.1KG115300,
Pavir.7KG048900, Pavir.J581200, Pavir.6KG312400, Pavir.3KG276500, Pavir.6NG296500, Pavir.3KG256400, Pavir.9KG227400, Pavir.8NG259300, Pavir.3KG178800, Pavir.1KG357200, Pavir.9NG401300, Pavir.3KG452500, Pavir.4NG066900, Pavir.6KG096300, Pavir.8KG024900, Pavir.7KG323400, Pavir.4NG099200, Pavir.9KG387800, Pavir.9NG763100, Pavir.9KG635900, Pavir.8KG226800, Pavir.4KG245300, Pavir.9NG439900, Pavir.J062700, Pavir.J574700,
Pavir.1NG076600, Pavir.3KG335300, Pavir.2NG540700, Pavir.3KG257800, Pavir.4KG234200, Pavir.4KG266200, Pavir.7NG291400, Pavir.8KG099600, Pavir.9KG411500, Pavir.9NG641800, Pavir.6KG409900, Pavir.5KG030800, Pavir.4NG261900, Pavir.3KG484100, Pavir.5KG315500, Pavir.9NG835900, Pavir.1NG536500, Pavir.7NG134000, Pavir.2NG044600, Pavir.J395200, Pavir.9NG571300, Pavir.8KG359200, Pavir.3KG469000, Pavir.5NG409300, Pavir.1KG171100,
Pavir.9KG427300, Pavir.5KG252500, Pavir.4NG030500, Pavir.J338700, Pavir.1NG550300, Pavir.1NG387400, Pavir.7NG113600, Pavir.8KG362600, Pavir.6KG151400, Pavir.2KG040100, Pavir.2KG087900, Pavir.4KG316400, Pavir.5KG270500, Pavir.2KG154100, Pavir.5KG607300, Pavir.7KG341500, Pavir.8KG264100, Pavir.5NG451200, Pavir.3KG042000, Pavir.3KG368100, Pavir.6KG186900, Pavir.9KG375400, Pavir.9KG359200, Pavir.5KG397300, Pavir.1NG378900,
Pavir.5KG283100, Pavir.4KG321400, Pavir.4NG044200, Pavir.2KG160000, Pavir.9NG611500, Pavir.4KG361900, Pavir.5KG731500, Pavir.5NG069500, Pavir.9KG296000, Pavir.1KG007400, Pavir.7NG226900, Pavir.9KG443400, Pavir.2NG211600, Pavir.8KG375300, Pavir.1KG091700, Pavir.4NG197500, Pavir.7NG201400, Pavir.1KG108400, Pavir.4KG356100, Pavir.7NG096300, Pavir.3KG329600, Pavir.2NG568500, Pavir.1KG416800, Pavir.9NG765300, Pavir.7KG266700,
Pavir.9NG571900, Pavir.6NG059500, Pavir.2NG433000, Pavir.6KG360800, Pavir.1KG547000, Pavir.J504400, Pavir.2KG417000, Pavir.2NG241000, Pavir.2KG190100, Pavir.9NG571200, Pavir.3KG487300, Pavir.1KG493400, Pavir.1NG045500, Pavir.J622800, Pavir.5KG632300, Pavir.9KG507200, Pavir.J146700, Pavir.8NG255100, Pavir.6KG186300, Pavir.2NG037000, Pavir.7KG294200, Pavir.9KG233800, Pavir.1NG041400, Pavir.7NG041600, Pavir.6NG176600,
Pavir.9KG427200, Pavir.1KG282800, Pavir.9KG289800, Pavir.8NG197900, Pavir.9NG269200, Pavir.6KG172600, Pavir.2NG201500, Pavir.1KG116500, Pavir.1NG471700, Pavir.8NG331200, Pavir.4NG218500, Pavir.6NG198800, Pavir.8KG158100, Pavir.3NG233100, Pavir.2NG584400, Pavir.5NG488500, Pavir.9KG491500, Pavir.2NG285900, Pavir.1NG317600, Pavir.9NG310900, Pavir.5NG593700, Pavir.1KG378500, Pavir.1NG051300, Pavir.9KG560300, Pavir.5NG051200,
Pavir.9KG505900, Pavir.2NG089600, Pavir.9NG390200, Pavir.9KG158900, Pavir.7NG445300, Pavir.7KG077100, Pavir.3KG527100, Pavir.5NG016000, Pavir.6KG116300, Pavir.6KG110000, Pavir.2KG159000, Pavir.2KG344000, Pavir.2NG264700, Pavir.4KG195600, Pavir.1KG227500, Pavir.4NG205100, Pavir.4NG205700, Pavir.6KG353500, Pavir.7KG425000, Pavir.3NG019300, Pavir.4KG091300, Pavir.J063700, Pavir.1NG284400, Pavir.9NG645400, Pavir.9KG202700,
Pavir.2KG488300, Pavir.4NG022900, Pavir.5KG716500, Pavir.5NG488900, Pavir.2NG424100, Pavir.3KG249600, Pavir.9KG375500, Pavir.6NG031200, Pavir.8KG215300, Pavir.2NG366000, Pavir.3KG290900, Pavir.6NG262400, Pavir.1KG329600, Pavir.9KG190700, Pavir.9KG151700, Pavir.9NG617700, Pavir.2NG377700, Pavir.8NG075900, Pavir.1KG499600, Pavir.4NG142900, Pavir.1NG309000, Pavir.8KG012000, Pavir.1NG186400, Pavir.4NG067000, Pavir.7NG372900,
Pavir.1NG143400, Pavir.9NG243900, Pavir.1NG515300, Pavir.1NG107700, Pavir.7NG413000, Pavir.4KG329200, Pavir.2KG348700, Pavir.6NG072600, Pavir.8KG335400, Pavir.9NG432300, Pavir.3KG561000, Pavir.9NG308200, Pavir.J245500, Pavir.1NG095200, Pavir.3KG101100, Pavir.1KG093600, Pavir.3NG251100, Pavir.5KG710400, Pavir.6KG399700, Pavir.5NG436300, Pavir.1KG507700, Pavir.1NG047500, Pavir.1NG554400, Pavir.8NG019700, Pavir.6KG358200,
Pavir.7KG333500, Pavir.1NG528000, Pavir.7KG371900, Pavir.7NG308300, Pavir.8KG111100, Pavir.1KG088400, Pavir.5KG725400, Pavir.6NG282400, Pavir.7NG111000, Pavir.3KG329700, Pavir.4KG002200, Pavir.9KG501700, Pavir.9NG136000, Pavir.2NG414400, Pavir.4NG249500, Pavir.7KG174500, Pavir.9NG689100, Pavir.2KG096900, Pavir.3NG263000, Pavir.4NG112600, Pavir.4KG138900, Pavir.6KG290700, Pavir.9KG635500, Pavir.7KG148300, Pavir.8NG136200,
Pavir.5KG141700, Pavir.5KG508600, Pavir.6NG362900, Pavir.3KG363300, Pavir.3KG362000, Pavir.1NG040500, Pavir.1NG106200, Pavir.2KG251500, Pavir.4KG089300, Pavir.9NG362400, Pavir.J555000, Pavir.9NG808000, Pavir.8KG394600, Pavir.9KG410200, Pavir.5KG085300, Pavir.2NG597700, Pavir.6KG306100, Pavir.2KG399700, Pavir.9NG539300, Pavir.5KG763200, Pavir.4KG390900, Pavir.9NG011100, Pavir.9NG537600, Pavir.J501000, Pavir.5KG382900,
Pavir.8NG112600, Pavir.4NG321300, Pavir.7NG440500, Pavir.6KG401900, Pavir.1NG326300, Pavir.7NG021600, Pavir.6NG207800, Pavir.3NG039300, Pavir.7NG365100, Pavir.1NG561800, Pavir.5KG428800, Pavir.1NG206300, Pavir.6NG085300, Pavir.6KG023300, Pavir.1NG047700, Pavir.9NG348800, Pavir.5KG143200, Pavir.5KG040000, Pavir.4NG314100, Pavir.1NG339700, Pavir.3KG493500, Pavir.6NG015500, Pavir.1NG199200, Pavir.1NG151800, Pavir.1NG565300,
Pavir.6KG069000, Pavir.2KG501700, Pavir.J550300, Pavir.5KG287200, Pavir.9NG518300, Pavir.J516200, Pavir.5KG517400, Pavir.1KG434900, Pavir.5NG295000, Pavir.7KG410500, Pavir.3KG317400, Pavir.2NG594700, Pavir.4NG254700, Pavir.4KG022400, Pavir.5NG284800, Pavir.2KG098700, Pavir.2KG579900, Pavir.1KG429600, Pavir.1KG418600, Pavir.3KG414100, Pavir.1NG349400, Pavir.5NG628000, Pavir.7KG324100, Pavir.4NG132100, Pavir.3NG312800,
Pavir.1KG426400, Pavir.J266800, Pavir.1KG529500, Pavir.6NG039800, Pavir.4KG253300, Pavir.9KG510900, Pavir.3KG460000, Pavir.2NG161000, Pavir.5KG395900, Pavir.2NG387000, Pavir.J435400, Pavir.8KG146200, Pavir.1KG187400, Pavir.4KG096500, Pavir.7NG421200, Pavir.6KG106100, Pavir.9NG012600, Pavir.7NG212100, Pavir.8KG198500, Pavir.3NG278000, Pavir.7KG076200, Pavir.5NG111000, Pavir.J090700, Pavir.4NG103300, Pavir.7NG285400,
Pavir.3KG053700, Pavir.4NG242100, Pavir.1KG312900, Pavir.3KG127800, Pavir.1KG092200, Pavir.3KG069800, Pavir.1NG344300, Pavir.3KG386400, Pavir.9NG162600, Pavir.5NG063000, Pavir.5NG239100, Pavir.2NG547700, Pavir.7NG030100, Pavir.2KG046500, Pavir.5KG244600, Pavir.6NG365000, Pavir.7NG345400, Pavir.2KG555600, Pavir.6KG296700, Pavir.3NG002000, Pavir.1NG516400, Pavir.5KG232500, Pavir.3KG424500, Pavir.7KG179900, Pavir.3NG239800,
Pavir.9NG346600, Pavir.J495600, Pavir.1KG555400, Pavir.3NG284500, Pavir.9NG821600, Pavir.1NG081600, Pavir.9KG059900, Pavir.4NG242000, Pavir.3KG289200, Pavir.1KG119900, Pavir.2KG568800, Pavir.2NG551600, Pavir.2KG578200, Pavir.7NG382100, Pavir.4KG191400, Pavir.9KG437800, Pavir.5NG393000, Pavir.7KG165500, Pavir.1NG385000, Pavir.8KG229100, Pavir.4KG311000, Pavir.7NG119900, Pavir.2NG307100, Pavir.J337800, Pavir.1NG521000,
Pavir.6NG177000, Pavir.9NG419900, Pavir.3KG270100, Pavir.9KG437400, Pavir.1NG144000, Pavir.2NG409700, Pavir.9NG852700, Pavir.9KG583400, Pavir.8NG105900, Pavir.9NG777200, Pavir.4KG019400, Pavir.7NG397900, Pavir.9KG247700, Pavir.5NG049600, Pavir.9NG307300, Pavir.5NG060800, Pavir.5NG313700, Pavir.5KG779400, Pavir.8KG395600, Pavir.5KG710300, Pavir.3NG222800, Pavir.9KG002400, Pavir.5KG440500, Pavir.3KG554500, Pavir.6KG034700,
Pavir.J477900, Pavir.3NG224700, Pavir.1KG233500, Pavir.1KG037300, Pavir.6KG409500, Pavir.5NG549900, Pavir.2KG552100, Pavir.5NG404500, Pavir.5NG028500, Pavir.3KG461800, Pavir.6KG070900, Pavir.9KG433700, Pavir.9NG185300, Pavir.2KG450300, Pavir.4NG221500, Pavir.5KG304100, Pavir.2NG323600, Pavir.7NG397600, Pavir.9NG251700, Pavir.9NG681200, Pavir.2NG597300, Pavir.4KG077700, Pavir.9NG682500, Pavir.5KG025900, Pavir.9NG748500,
Pavir.J320000, Pavir.J690900, Pavir.4NG070100, Pavir.2NG213900, Pavir.1NG345600, Pavir.9NG631800, Pavir.2NG450500, Pavir.3KG522100, Pavir.2KG220900, Pavir.2NG269900, Pavir.3KG423500, Pavir.J750800, Pavir.6NG350600, Pavir.8KG057700, Pavir.9KG135500, Pavir.4KG037800, Pavir.8KG324000, Pavir.J139100, Pavir.1NG281300, Pavir.8KG363400, Pavir.7NG380200, Pavir.9NG676800, Pavir.1NG302800, Pavir.1NG008100, Pavir.2NG070900,
Pavir.4KG081400, Pavir.5KG538000, Pavir.6NG316000, Pavir.J096800, Pavir.7KG117400, Pavir.4KG002300, Pavir.2NG446000, Pavir.3KG143800, Pavir.J017000, Pavir.3KG464800, Pavir.9KG135400, Pavir.9NG286400, Pavir.1NG051800, Pavir.4NG076600, Pavir.3KG276600, Pavir.9NG778700, Pavir.5KG763300, Pavir.4NG147000, Pavir.9NG290500, Pavir.3KG531000, Pavir.2NG352400, Pavir.5NG075500, Pavir.3KG296000, Pavir.6KG186400, Pavir.8KG034100,
Pavir.1KG368800, Pavir.5NG077100, Pavir.9NG528200, Pavir.J504500, Pavir.J402700, Pavir.6KG039400, Pavir.2KG304000, Pavir.6NG196700, Pavir.9NG413300, Pavir.8NG139600, Pavir.6KG324700, Pavir.3NG191200, Pavir.1KG387900, Pavir.5KG609000, Pavir.1KG156000, Pavir.9KG388000, Pavir.2KG298800, Pavir.9NG469000, Pavir.2NG530100, Pavir.6NG329500, Pavir.5NG309500, Pavir.3NG111400, Pavir.7NG413700, Pavir.5NG644200, Pavir.5NG375600,
Pavir.9NG550800, Pavir.5KG054000, Pavir.4KG019500, Pavir.9KG359500, Pavir.5NG260000, Pavir.9NG014300, Pavir.1NG073600, Pavir.2KG596500, Pavir.3NG055700, Pavir.1KG110700, Pavir.3NG312400, Pavir.9KG549900, Pavir.6KG156000, Pavir.2NG213600, Pavir.9NG692000, Pavir.3KG431100, Pavir.2KG085900, Pavir.2NG608700, Pavir.5KG486300, Pavir.1NG477800, Pavir.9NG396500, Pavir.8NG072000, Pavir.1NG241500, Pavir.4KG294700, Pavir.2KG418600,
Pavir.2NG349800, Pavir.9KG484300, Pavir.2NG620600, Pavir.9NG818500, Pavir.7KG350200, Pavir.5NG558600, Pavir.5NG593200, Pavir.6KG322200, Pavir.1NG348900, Pavir.2NG060800, Pavir.9KG631700, Pavir.6NG050600, Pavir.9NG101200, Pavir.2KG261100, Pavir.9KG038700, Pavir.2KG145400, Pavir.9KG637600, Pavir.1KG089100, Pavir.2KG515900, Pavir.9KG104200, Pavir.J573200, Pavir.9NG637300, Pavir.1NG559500, Pavir.5KG544800, Pavir.3KG060300,
Pavir.5NG297600, Pavir.3KG279000, Pavir.7KG384700, Pavir.8KG381700, Pavir.8KG139700, Pavir.9NG571100, Pavir.J553800, Pavir.5KG096500, Pavir.7KG425100, Pavir.2KG307700, Pavir.3NG247800, Pavir.2KG241400, Pavir.4NG038400, Pavir.2NG061300, Pavir.3NG269100, Pavir.5KG331500, Pavir.6KG162100, Pavir.6KG103400, Pavir.5KG294700, Pavir.4NG078900, Pavir.2NG039000, Pavir.4NG109400, Pavir.3KG293200, Pavir.3NG198700, Pavir.3NG009800,
Pavir.J405300, Pavir.5NG525800, Pavir.9KG540100, Pavir.1KG455000, Pavir.9NG110400, Pavir.1KG321300, Pavir.1KG205200, Pavir.3NG054500, Pavir.J231900, Pavir.6KG029000, Pavir.9KG611300, Pavir.8NG272200, Pavir.5KG385800, Pavir.J763100, Pavir.9NG615200, Pavir.4NG137400, Pavir.7NG410300, Pavir.2NG353800, Pavir.9NG088500, Pavir.J367700, Pavir.9KG460000, Pavir.7KG230400, Pavir.4KG349700, Pavir.9NG111000, Pavir.2KG195800,
Pavir.4KG385600, Pavir.4KG344500, Pavir.8NG271700, Pavir.4KG271800, Pavir.2KG583900, Pavir.1KG557300, Pavir.8NG149700, Pavir.4KG047600, Pavir.5KG236100, Pavir.3KG327800, Pavir.9NG729500, Pavir.1KG244300, Pavir.5NG372400, Pavir.J622900, Pavir.J775900, Pavir.7KG373100, Pavir.3KG021100, Pavir.9KG537500, Pavir.6NG009500, Pavir.4NG183000, Pavir.8NG092600, Pavir.2NG255600, Pavir.2NG353700, Pavir.5KG006700, Pavir.1NG454000,
Pavir.1NG046400, Pavir.7KG274400, Pavir.8NG135900, Pavir.9KG158500, Pavir.5KG443100, Pavir.2NG646500, Pavir.3KG019100, Pavir.7KG062600, Pavir.1NG405300, Pavir.2KG497500, Pavir.1KG243700, Pavir.3NG207200, Pavir.2NG125300, Pavir.9KG198900, Pavir.9KG529100, Pavir.2NG561000, Pavir.3NG083000, Pavir.1KG032400, Pavir.7NG345500, Pavir.9NG731100, Pavir.9KG275500, Pavir.3NG213100, Pavir.1KG453400, Pavir.1KG553800, Pavir.1NG424000,
Pavir.7KG218200, Pavir.9NG047900, Pavir.5KG337000, Pavir.3NG234100, Pavir.J354000, Pavir.9NG065500, Pavir.2KG189800, Pavir.7NG400300, Pavir.9KG385200, Pavir.6NG056000, Pavir.6KG166300, Pavir.1KG368400, Pavir.4KG395600, Pavir.1KG492700, Pavir.2KG124000, Pavir.5NG079900, Pavir.1KG037900, Pavir.6KG143300, Pavir.7NG397000, Pavir.1NG502300, Pavir.9NG270400, Pavir.J344900, Pavir.4NG043500, Pavir.2NG128100, Pavir.9KG029700,
Pavir.4KG155800, Pavir.5KG776500, Pavir.9KG119100, Pavir.4NG262500, Pavir.1NG484300, Pavir.5KG632500, Pavir.8NG245300, Pavir.J581000, Pavir.6KG367100, Pavir.8NG248300, Pavir.6KG142900, Pavir.6NG148200, Pavir.J617700, Pavir.5NG478900, Pavir.J500900, Pavir.5KG118700, Pavir.3NG158400, Pavir.6KG273300, Pavir.9NG834400, Pavir.3NG273200, Pavir.1NG075000, Pavir.5KG378800, Pavir.9KG396000, Pavir.9NG594700, Pavir.2NG595500,
Pavir.8KG126800, Pavir.9NG073700, Pavir.9NG088400, Pavir.1KG191000, Pavir.3KG039500, Pavir.4KG279200, Pavir.6NG283200, Pavir.2NG349900, Pavir.8NG066900, Pavir.9NG030400, Pavir.2KG463500, Pavir.3NG272800, Pavir.J575200, Pavir.9KG272500, Pavir.9NG465800, Pavir.3KG450100, Pavir.5KG049700, Pavir.9NG712300, Pavir.J458900, Pavir.5KG336700, Pavir.1KG557500, Pavir.4KG391000, Pavir.9NG264500, Pavir.6KG131200, Pavir.1KG361900,
Pavir.5NG164100, Pavir.5NG519000, Pavir.9NG027400, Pavir.9KG013200, Pavir.3NG316000, Pavir.1NG383100, Pavir.6KG296000, Pavir.J018700, Pavir.4KG092300, Pavir.7NG321800, Pavir.5NG166300, Pavir.9KG565800, Pavir.J289300, Pavir.2NG391600, Pavir.5KG173200, Pavir.9KG296800, Pavir.4NG274800, Pavir.7KG005400, Pavir.6KG031800, Pavir.2KG229400, Pavir.9KG026500, Pavir.3KG451700, Pavir.9NG205900, Pavir.9NG185400, Pavir.2KG362400,
Pavir.9KG638400, Pavir.1KG435000, Pavir.9NG592200, Pavir.1NG047600, Pavir.2NG093200, Pavir.5KG040100, Pavir.9KG016000, Pavir.7KG059000, Pavir.5NG644900, Pavir.1NG228900, Pavir.5KG679600, Pavir.6KG090600, Pavir.2NG569700, Pavir.2NG496400, Pavir.8NG308100, Pavir.3NG276400, Pavir.2KG271000, Pavir.7KG230800, Pavir.4NG307200, Pavir.6KG379500, Pavir.1KG100200, Pavir.9KG353400, Pavir.9NG476400, Pavir.2KG156000, Pavir.1NG492700,
Pavir.4NG327500, Pavir.2NG582600, Pavir.7NG398600, Pavir.2NG099500, Pavir.1KG148900, Pavir.9NG691900, Pavir.1NG436900, Pavir.8NG014700, Pavir.2NG166700, Pavir.2NG215600, Pavir.4KG084900, Pavir.3KG401700, Pavir.1NG513300, Pavir.6KG313100, Pavir.1NG283600, Pavir.8KG384600, Pavir.1KG511500, Pavir.5NG414200, Pavir.9KG229300, Pavir.9KG126000, Pavir.8KG274500, Pavir.9KG300800, Pavir.7KG269200, Pavir.1KG418400, Pavir.6KG303000,
Pavir.3NG263500, Pavir.9KG312900, Pavir.9KG230500, Pavir.7KG273000, Pavir.7NG250900, Pavir.1NG034800, Pavir.2NG092800, Pavir.9NG088800, Pavir.2NG521200, Pavir.9NG170500, Pavir.4NG261800, Pavir.3KG445000, Pavir.3KG290000, Pavir.4KG343500, Pavir.4NG057600, Pavir.9NG385100, Pavir.6KG022200, Pavir.7NG163300, Pavir.1NG004000, Pavir.2KG121500, Pavir.6KG035400, Pavir.5KG211800, Pavir.2NG429100, Pavir.8KG363100, Pavir.7NG113500,
Pavir.9NG182900, Pavir.4NG057400, Pavir.5KG170400, Pavir.2NG522900, Pavir.7NG260400, Pavir.1KG554200, Pavir.9KG644300, Pavir.6KG411900, Pavir.1KG505200, Pavir.2KG364700, Pavir.J170000, Pavir.8KG285900, Pavir.4KG241900, Pavir.9NG295300, Pavir.9NG539800, Pavir.7NG178700, Pavir.3KG488000, Pavir.7KG309800, Pavir.5NG590900, Pavir.7NG343500, Pavir.7KG228600, Pavir.4NG198900, Pavir.5NG217400, Pavir.9KG456500, Pavir.4KG079300,
Pavir.9NG580400, Pavir.1KG398100, Pavir.J007000, Pavir.1NG513600, Pavir.1NG153500, Pavir.5KG078400, Pavir.3KG284200, Pavir.9NG111900, Pavir.1NG322800, Pavir.3KG228800, Pavir.1KG306500, Pavir.5NG034100, Pavir.5KG112900, Pavir.4KG068700, Pavir.6KG354900, Pavir.1KG150800, Pavir.3KG529900, Pavir.5KG671000, Pavir.4NG199700, Pavir.3NG305300, Pavir.6KG132500, Pavir.9KG260400, Pavir.7NG127200, Pavir.8NG141900, Pavir.2NG245500,
Pavir.2NG051700, Pavir.9KG410100, Pavir.2KG211200, Pavir.2KG333600, Pavir.8NG308700, Pavir.7KG156600, Pavir.5NG232800, Pavir.9NG558000, Pavir.2KG574200, Pavir.1KG522400, Pavir.5NG342900, Pavir.1NG517200, Pavir.9NG011200, Pavir.3NG225900, Pavir.6KG394300, Pavir.5KG202000, Pavir.1KG546900, Pavir.2NG391500, Pavir.9NG265000, Pavir.3KG301700, Pavir.6KG183800, Pavir.1KG247600, Pavir.6NG177100, Pavir.7NG163100, Pavir.1NG385400,
Pavir.2KG582900, Pavir.4NG184900, Pavir.1NG363100, Pavir.9NG558100, Pavir.9NG773800, Pavir.2NG593800, Pavir.7KG292800, Pavir.1KG314900, Pavir.4KG071900, Pavir.2KG097000, Pavir.5NG588900, Pavir.5KG422100, Pavir.5NG537200, Pavir.1NG032300, Pavir.6KG099900, Pavir.7NG233700, Pavir.1NG514300, Pavir.7NG211100, Pavir.3KG278800, Pavir.1NG333600, Pavir.2NG373500, Pavir.5KG307200, Pavir.1KG540600, Pavir.6KG141800, Pavir.J020200,
Pavir.5NG107200, Pavir.9NG761500, Pavir.2NG415300, Pavir.4NG034800, Pavir.9NG689700, Pavir.1KG042800, Pavir.7NG226200, Pavir.2KG176900, Pavir.6KG358100, Pavir.9KG635800, Pavir.4NG055100, Pavir.3KG464900, Pavir.4KG038700, Pavir.9NG326400, Pavir.9NG796700, Pavir.5NG593300, Pavir.5KG078500, Pavir.5KG764500, Pavir.1NG437000, Pavir.1NG341700, Pavir.6NG193500, Pavir.5KG481200, Pavir.9KG353900, Pavir.2KG527200, Pavir.5KG230800
